Organism: Legionella nautarum. Proteins placed by automatic annotation (unreviewed entries).

Sub-pathway: 3-deoxy-D-manno-octulosonate from D-ribulose 5-phosphate
Step 2 of 3: 3-deoxy-8-phosphooctulonate synthase (EC 2.5.1.55). Genes: kdsA (Lnau_1057, A0A0W0WUT7)
  D-arabinose 5-phosphate + phosphoenolpyruvate + H2O = 3-deoxy-alpha-D-manno-2-octulosonate-8-phosphate + phosphate [RHEA:14053]

Pathway: 3-deoxy-D-manno-octulosonate biosynthesis (carbohydrate biosynthesis) in Legionella nautarum.
